Membrane Lipid Metabolism in Streptomyces jeddahensis G25 2015
Subsystem of EMBL GEMs Streptomyces jeddahensis G25 2015, a genome-scale metabolic model of Streptomyces jeddahensis G25 2015. It holds 51 reactions and 35 genes.
The model file names no subsystems; reactions are grouped by the subsystem or pathway that their identifiers have in BiGG, VMH, KEGG or MetaCyc, so a group may be only a fragment of its pathway.

reaction | equation | compartment | EC | gene rule | PMID
Acyl-CoA dehydrogenase (butanoyl-CoA) | Butanoyl-CoA + Flavin adenine dinucleotide oxidized <=> Crotonoyl-CoA + Flavin adenine dinucleotide reduced | cytosol | 1.3.99.3 | WP_067270898.1 or WP_067272342.1 or WP_067274013.1 or WP_067274227.1 or WP_067274286.1 or WP_067278836.1 or WP_067279851.1 or WP_067283420.1 or WP_067285452.1 | -
3-hydroxyacyl-CoA dehydratase (3-hydroxybutanoyl-CoA) | (S)-3-Hydroxybutanoyl-CoA <=> Crotonoyl-CoA + H2O | cytosol | 4.2.1.55 | WP_067271239.1 or WP_067276946.1 or WP_067279414.1 or WP_067279457.1 or WP_067282561.1 or WP_078067005.1 | -
Acyl-CoA dehydrogenase (hexanoyl-CoA) | Flavin adenine dinucleotide oxidized + Hexanoyl-CoA (n-C6:0CoA) <=> Flavin adenine dinucleotide reduced + Trans-Hex-2-enoyl-CoA | cytosol | 1.3.99.3 | WP_067270898.1 or WP_067272342.1 or WP_067274013.1 or WP_067274227.1 or WP_067274286.1 or WP_067278836.1 or WP_067279851.1 or WP_067283420.1 or WP_067285452.1 | -
3-hydroxyacyl-CoA dehydratase (3-hydroxyhexanoyl-CoA) | (S)-3-Hydroxyhexanoyl-CoA <=> H2O + Trans-Hex-2-enoyl-CoA | cytosol | 4.2.1.74 | WP_067271239.1 or WP_067276946.1 or WP_067279414.1 or WP_067279457.1 or WP_067282561.1 or WP_078067005.1 | -
Acyl-CoA dehydrogenase (octanoyl-CoA) | Flavin adenine dinucleotide oxidized + Octanoyl-CoA (n-C8:0CoA) <=> Flavin adenine dinucleotide reduced + Trans-Oct-2-enoyl-CoA | cytosol | 1.3.99.3 | WP_067270898.1 or WP_067272342.1 or WP_067274013.1 or WP_067274227.1 or WP_067274286.1 or WP_067279851.1 or WP_067283420.1 or WP_067285452.1 | -
3-hydroxyacyl-CoA dehydratase (3-hydroxyoctanoyl-CoA) | (S)-3-Hydroxyoctanoyl-CoA <=> H2O + Trans-Oct-2-enoyl-CoA | cytosol | 4.2.1.74 | WP_067271239.1 or WP_067276946.1 or WP_067279414.1 or WP_067279457.1 or WP_067282561.1 or WP_078067005.1 | -
Acyl-CoA dehydrogenase (dodecanoyl-CoA) | Dodecanoyl-CoA (n-C12:0CoA) + Flavin adenine dinucleotide oxidized => Trans-Dodec-2-enoyl-CoA + Flavin adenine dinucleotide reduced | cytosol | 1.3.99.3 | WP_067270898.1 or WP_067272342.1 or WP_067274013.1 or WP_067274227.1 or WP_067274286.1 or WP_067279851.1 or WP_067283420.1 or WP_067285452.1 | -
3-hydroxyacyl-CoA dehydratase (3-hydroxydodecanoyl-CoA) | (S)-3-Hydroxydodecanoyl-CoA <=> Trans-Dodec-2-enoyl-CoA + H2O | cytosol | 4.2.1.74 | WP_067271239.1 or WP_067279414.1 or WP_067279457.1 or WP_067282561.1 or WP_078067005.1 | -
Acyl-CoA dehydrogenase (tetradecanoyl-CoA) | Flavin adenine dinucleotide oxidized + Tetradecanoyl-CoA (n-C14:0CoA) <=> Flavin adenine dinucleotide reduced + Trans-Tetradec-2-enoyl-CoA | cytosol | 1.3.99.3 | WP_067270898.1 or WP_067272342.1 or WP_067274013.1 or WP_067274227.1 or WP_067274286.1 or WP_067279851.1 or WP_067283420.1 or WP_067285452.1 | -
3-cis-2-trans-enoyl-CoA isomerase | Tetradecenoyl-CoA (n-C14:1CoA) <=> Trans-Tetradec-2-enoyl-CoA | cytosol | 5.3.3.8 | WP_067271239.1 or WP_067279457.1 or WP_067282561.1 or WP_078067005.1 | -
3-hydroxyacyl-CoA dehydratase (3-hydroxytetradecanoyl-CoA) | (S)-3-Hydroxytetradecanoyl-CoA <=> H2O + Trans-Tetradec-2-enoyl-CoA | cytosol | 4.2.1.74 | WP_067271239.1 or WP_067276946.1 or WP_067279414.1 or WP_067279457.1 or WP_067282561.1 or WP_078067005.1 | -
Acyl-CoA dehydrogenase (octadecanoyl-CoA) | Flavin adenine dinucleotide oxidized + Stearoyl-CoA (n-C18:0CoA) <=> Flavin adenine dinucleotide reduced + Trans-Octadec-2-enoyl-CoA | cytosol | - | WP_067270898.1 or WP_067272342.1 or WP_067274013.1 or WP_067274227.1 or WP_067274286.1 or WP_067279851.1 or WP_067283420.1 or WP_067285452.1 | -
3-cis-2-trans-enoyl-CoA isomerase | Octadecenoyl-CoA (n-C18:1CoA) <=> Trans-Octadec-2-enoyl-CoA | cytosol | 5.3.3.8 | WP_067271239.1 or WP_067279457.1 or WP_067282561.1 or WP_078067005.1 | -
3-hydroxyacyl-CoA dehydratase (3-hydroxyoctadecanoyl-CoA) | (S)-3-Hydroxyoctadecanoyl-CoA <=> H2O + Trans-Octadec-2-enoyl-CoA | cytosol | 4.2.1.134 | WP_067271239.1 or WP_067279414.1 or WP_067279457.1 or WP_067282561.1 or WP_078067005.1 | -
3-cis-2-trans-enoyl-CoA isomerase | Hexadecenoyl-CoA (n-C16:1CoA) <=> Trans-Hexadec-2-enoyl-CoA | cytosol | 5.3.3.8 | WP_067271239.1 or WP_067279457.1 or WP_067282561.1 or WP_078067005.1 | -
Acyl-CoA dehydrogenase (hexadecanoyl-CoA) | Flavin adenine dinucleotide oxidized + Palmitoyl-CoA (n-C16:0CoA) <=> Flavin adenine dinucleotide reduced + Trans-Hexadec-2-enoyl-CoA | cytosol | 1.3.99.3 | WP_067270898.1 or WP_067272342.1 or WP_067274013.1 or WP_067274227.1 or WP_067274286.1 or WP_067279851.1 or WP_067283420.1 or WP_067285452.1 | -
3-hydroxyacyl-CoA dehydratase (3-hydroxyhexadecanoyl-CoA) | (S)-3-Hydroxyhexadecanoyl-CoA <=> H2O + Trans-Hexadec-2-enoyl-CoA | cytosol | 4.2.1.74 | WP_067271239.1 or WP_067276946.1 or WP_067279414.1 or WP_067279457.1 or WP_067282561.1 or WP_078067005.1 | -
Acetyl-CoA C-acetyltransferase | 2 Acetyl-CoA <=> Acetoacetyl-CoA + Coenzyme A | cytosol | 2.3.1.9 | WP_067270397.1 or WP_067273250.1 or WP_067279076.1 or WP_067280186.1 or WP_067282486.1 or WP_067283794.1 | -
3-hydroxyacyl-CoA dehydrogenase (acetoacetyl-CoA) | Acetoacetyl-CoA + H+ + Nicotinamide adenine dinucleotide - reduced <=> (S)-3-Hydroxybutanoyl-CoA + Nicotinamide adenine dinucleotide | cytosol | 1.1.1.35 | WP_067273293.1 or WP_067279414.1 or WP_067282614.1 | -
3-hydroxyacyl-CoA dehydrogenase (acetoacetyl-CoA) | (S)-3-Hydroxybutanoyl-CoA + Nicotinamide adenine dinucleotide => Acetoacetyl-CoA + H+ + Nicotinamide adenine dinucleotide - reduced | cytosol | 1.1.1.35 | WP_067279414.1 | -
3-ketoacyl-CoA thiolase | Acetoacetyl-CoA + Coenzyme A => 2 Acetyl-CoA | cytosol | 2.3.1.9 | WP_067270397.1 or WP_067279076.1 or WP_067282486.1 | -
Acetyl-CoA C-acyltransferase (butanoyl-CoA) (r) | Acetyl-CoA + Butanoyl-CoA <=> 3-Oxohexanoyl-CoA + Coenzyme A | cytosol | 2.3.1.9 | WP_067270397.1 or WP_067276221.1 or WP_067279076.1 or WP_067282486.1 | -
3-hydroxyacyl-CoA dehydrogenase (3-oxohexanoyl-CoA) | 3-Oxohexanoyl-CoA + H+ + Nicotinamide adenine dinucleotide - reduced <=> (S)-3-Hydroxyhexanoyl-CoA + Nicotinamide adenine dinucleotide | cytosol | 1.1.1.35 | WP_067273293.1 or WP_067279414.1 or WP_067282614.1 | -
3-hydroxyacyl-CoA dehydrogenase (3-oxohexanoyl-CoA) | (S)-3-Hydroxyhexanoyl-CoA + Nicotinamide adenine dinucleotide => 3-Oxohexanoyl-CoA + H+ + Nicotinamide adenine dinucleotide - reduced | cytosol | 1.1.1.35 | WP_067279414.1 | -
Acetyl-CoA C-acyltransferase (hexanoyl-CoA) (r) | Acetyl-CoA + Hexanoyl-CoA (n-C6:0CoA) <=> 3-Oxooctanoyl-CoA + Coenzyme A | cytosol | 2.3.1.9 | WP_067270397.1 or WP_067276221.1 or WP_067279076.1 or WP_067282486.1 | -
3-hydroxyacyl-CoA dehydrogenase (3-oxooctanoyl-CoA) | 3-Oxooctanoyl-CoA + H+ + Nicotinamide adenine dinucleotide - reduced <=> (S)-3-Hydroxyoctanoyl-CoA + Nicotinamide adenine dinucleotide | cytosol | 1.1.1.35 | WP_067273293.1 or WP_067279414.1 or WP_067282614.1 | -
3-hydroxyacyl-CoA dehydrogenase (3-oxooctanoyl-CoA) | (S)-3-Hydroxyoctanoyl-CoA + Nicotinamide adenine dinucleotide => 3-Oxooctanoyl-CoA + H+ + Nicotinamide adenine dinucleotide - reduced | cytosol | 1.1.1.35 | WP_067279414.1 | -
Acetyl-CoA C-acyltransferase (octanoyl-CoA) (r) | Acetyl-CoA + Octanoyl-CoA (n-C8:0CoA) <=> 3-Oxodecanoyl-CoA + Coenzyme A | cytosol | 2.3.1.9 | WP_067270397.1 or WP_067276221.1 or WP_067279076.1 or WP_067282486.1 | -
3-hydroxyacyl-CoA dehydrogenase (3-oxodecanoyl-CoA) | 3-Oxodecanoyl-CoA + H+ + Nicotinamide adenine dinucleotide - reduced <=> (S)-3-Hydroxydecanoyl-CoA + Nicotinamide adenine dinucleotide | cytosol | 1.1.1.35 | WP_067273293.1 or WP_067279414.1 or WP_067282614.1 | -
3-hydroxyacyl-CoA dehydratase (3-hydroxydecanoyl-CoA) | (S)-3-Hydroxydecanoyl-CoA <=> Trans-Dec-2-enoyl-CoA + H2O | cytosol | 4.2.1.74 | WP_067271239.1 or WP_067276946.1 or WP_067279414.1 or WP_067279457.1 or WP_067282561.1 or WP_078067005.1 | -
Acyl-CoA dehydrogenase (decanoyl-CoA) | Decanoyl-CoA (n-C10:0CoA) + Flavin adenine dinucleotide oxidized <=> Trans-Dec-2-enoyl-CoA + Flavin adenine dinucleotide reduced | cytosol | 1.3.99.3 | WP_067270898.1 or WP_067272342.1 or WP_067274013.1 or WP_067274227.1 or WP_067274286.1 or WP_067279851.1 or WP_067283420.1 or WP_067285452.1 | -
3-hydroxyacyl-CoA dehydrogenase (3-oxodecanoyl-CoA) | (S)-3-Hydroxydecanoyl-CoA + Nicotinamide adenine dinucleotide => 3-Oxodecanoyl-CoA + H+ + Nicotinamide adenine dinucleotide - reduced | cytosol | 1.1.1.35 | WP_067279414.1 | -
Acetyl-CoA C-acyltransferase (dodecanoyl-CoA) (r) | Acetyl-CoA + Dodecanoyl-CoA (n-C12:0CoA) <=> 3-Oxotetradecanoyl-CoA + Coenzyme A | cytosol | 2.3.1.9 | WP_067270397.1 or WP_067279076.1 or WP_067282486.1 | -
3-hydroxyacyl-CoA dehydrogenase (3-oxotetradecanoyl-CoA) | 3-Oxotetradecanoyl-CoA + H+ + Nicotinamide adenine dinucleotide - reduced <=> (S)-3-Hydroxytetradecanoyl-CoA + Nicotinamide adenine dinucleotide | cytosol | 1.1.1.35 | WP_067273293.1 or WP_067279414.1 or WP_067282614.1 | -
3-hydroxyacyl-CoA dehydrogenase (3-oxotetradecanoyl-CoA) | (S)-3-Hydroxytetradecanoyl-CoA + Nicotinamide adenine dinucleotide => 3-Oxotetradecanoyl-CoA + H+ + Nicotinamide adenine dinucleotide - reduced | cytosol | 1.1.1.35 | WP_067279414.1 | -
Acetyl-CoA C-acyltransferase (tetradecanoyl-CoA) (r) | Acetyl-CoA + Tetradecanoyl-CoA (n-C14:0CoA) <=> 3-Oxohexadecanoyl-CoA + Coenzyme A | cytosol | 2.3.1.9 | WP_067270397.1 or WP_067276221.1 or WP_067279076.1 or WP_067282486.1 | -
3-hydroxyacyl-CoA dehydrogenase (3-oxohexadecanoyl-CoA) | 3-Oxohexadecanoyl-CoA + H+ + Nicotinamide adenine dinucleotide - reduced <=> (S)-3-Hydroxyhexadecanoyl-CoA + Nicotinamide adenine dinucleotide | cytosol | 1.1.1.35 | WP_067273293.1 or WP_067279414.1 or WP_067282614.1 | -
3-hydroxyacyl-CoA dehydrogenase (3-oxohexadecanoyl-CoA) | (S)-3-Hydroxyhexadecanoyl-CoA + Nicotinamide adenine dinucleotide => 3-Oxohexadecanoyl-CoA + H+ + Nicotinamide adenine dinucleotide - reduced | cytosol | 1.1.1.35 | WP_067279414.1 | -
Acetyl-CoA acyltransferase (hexadecanoyl-CoA), (r) | 3-Oxooctadecanoyl-CoA + Coenzyme A <=> Acetyl-CoA + Palmitoyl-CoA (n-C16:0CoA) | cytosol | - | WP_067270397.1 or WP_067279076.1 or WP_067282486.1 | -
Acetyl-CoA carboxylase | Acetyl-CoA + ATP + Bicarbonate => ADP + H+ + Malonyl-CoA + Phosphate | cytosol | 6.4.1.2 | WP_067276878.1 and WP_078067713.1 | -
Malonyl-CoA-ACP transacylase | Acyl carrier protein + Malonyl-CoA <=> Coenzyme A + Malonyl-[acyl-carrier protein] | cytosol | 2.3.1.86 | WP_067284761.1 or WP_078067051.1 | -
Beta-ketoacyl-ACP synthase | Acetyl-ACP + H+ + Malonyl-[acyl-carrier protein] => Acyl carrier protein + Acetoacetyl-ACP + CO2 | cytosol | 2.3.1.86 | WP_067283473.1 or WP_067284386.1 or WP_067284764.1 or (WP_067284386.1 and WP_067284764.1) | -
Acetyl-CoA ACP transacylase | Acyl carrier protein + Acetyl-CoA <=> Acetyl-ACP + Coenzyme A | cytosol | 2.3.1.86 | WP_067283473.1 or WP_067284386.1 or WP_067284764.1 | -
Beta-ketoacyl-ACP synthase (2) | Acetyl-CoA + H+ + Malonyl-[acyl-carrier protein] => Acetoacetyl-ACP + CO2 + Coenzyme A | cytosol | 2.3.1.180 | WP_067283473.1 or WP_067284386.1 or WP_067284764.1 or (WP_067284386.1 and WP_067284764.1) | -
3-hydroxy-myristoyl-ACP synthesis | Dodecanoyl-ACP (n-C12:0ACP) + 2 H+ + Malonyl-[acyl-carrier protein] + Nicotinamide adenine dinucleotide phosphate - reduced => (R)-3-Hydroxytetradecanoyl-[acyl-carrier protein] + Acyl carrier protein + CO2 + Nicotinamide adenine dinucleotide phosphate | cytosol | - | (WP_067283619.1 and WP_067284764.1) or (WP_067272780.1 and WP_067284386.1 and WP_067284764.1) or (WP_067277232.1 and WP_067284386.1 and WP_067284764.1) or (WP_067282653.1 and WP_067284386.1 and WP_067284764.1) | -
Malonyl-ACP decarboxylase | H+ + Malonyl-[acyl-carrier protein] => Acetyl-ACP + CO2 | cytosol | 4.1.1.87 | WP_067283473.1 or WP_067284386.1 or WP_067284764.1 | -
Acetyl-CoA C-acyltransferase (decanoyl-CoA) (r) | 3-Oxododecanoyl-CoA + Coenzyme A => Acetyl-CoA + Decanoyl-CoA (n-C10:0CoA) | cytosol | 2.3.1.9 | WP_067270397.1 or WP_067279076.1 or WP_067282486.1 | -
3-hydroxyacyl-CoA dehydrogenase (3-oxododecanoyl-CoA) | 3-Oxododecanoyl-CoA + H+ + Nicotinamide adenine dinucleotide - reduced <=> (S)-3-Hydroxydodecanoyl-CoA + Nicotinamide adenine dinucleotide | cytosol | 1.1.1.35 | WP_067273293.1 or WP_067279414.1 or WP_067282614.1 | -
3-hydroxyacyl-CoA dehydrogenase (3-oxododecanoyl-CoA) | (S)-3-Hydroxydodecanoyl-CoA + Nicotinamide adenine dinucleotide => 3-Oxododecanoyl-CoA + H+ + Nicotinamide adenine dinucleotide - reduced | cytosol | 1.1.1.35 | WP_067279414.1 | -
3-hydroxyacyl-CoA dehydrogenase (3-oxooctadecanoyl-CoA), peroxisomal | 3-Oxooctadecanoyl-CoA + H+ + Nicotinamide adenine dinucleotide - reduced <=> (S)-3-Hydroxyoctadecanoyl-CoA + Nicotinamide adenine dinucleotide | cytosol | 1.1.1.35 | WP_067273293.1 or WP_067279414.1 or WP_067282614.1 | -
3-hydroxyacyl-CoA dehydrogenase (3-oxooctadecanoyl-CoA) | (S)-3-Hydroxyoctadecanoyl-CoA + Nicotinamide adenine dinucleotide => 3-Oxooctadecanoyl-CoA + H+ + Nicotinamide adenine dinucleotide - reduced | cytosol | 1.1.1.35 | WP_067279414.1 | -